Organism: Chromobacterium violaceum ATCC 12472. Proteins placed by automatic annotation (unreviewed entries).

Sub-pathway: phosphatidylglycerol from CDP-diacylglycerol
Step 2 of 2: phosphatidylglycerophosphatase (EC 3.1.3.27). Genes: pgpA (CV_2393, Q7NVF0)
  a 1,2-diacyl-sn-glycero-3-phospho-(1'-sn-glycero-3'-phosphate) + H2O = a 1,2-diacyl-sn-glycero-3-phospho-(1'-sn-glycerol) + phosphate [RHEA:33751]

Pathway: phosphatidylglycerol biosynthesis (phospholipid metabolism) in Chromobacterium violaceum ATCC 12472.
